Gluconeogenesis in Chryseobacterium cheonjiense

Class: Carbohydrate biosynthesis. Proteins placed by automatic annotation (unreviewed entries).

Member: glucose-6-phosphate isomerase (EC 5.3.1.9). Genes: pgi (HHL20_14250, A0A7Y0A899)
  alpha-D-glucose 6-phosphate = beta-D-fructose 6-phosphate [RHEA:11816]
Member: triose-phosphate isomerase (EC 5.3.1.1). Genes: tpiA (HHL20_03395, A0A7Y0FHL7)
  D-glyceraldehyde 3-phosphate = dihydroxyacetone phosphate [RHEA:18585]
Member: phosphoenolpyruvate carboxykinase (ATP) (EC 4.1.1.49). Genes: pckA (HHL20_11660, A0A7Y0FJ84)
  oxaloacetate + ATP = phosphoenolpyruvate + ADP + CO2 [RHEA:18617]
